Gluconeogenesis in Noviherbaspirillum humi

Class: Carbohydrate biosynthesis. Proteins placed by automatic annotation (unreviewed entries).

Member: phosphoenolpyruvate carboxykinase (GTP) (EC 4.1.1.32). Genes: pckG (SAMN06265795_101198, A0A239C0H0)
  oxaloacetate + GTP = phosphoenolpyruvate + GDP + CO2 [RHEA:10388]
Member: pyruvate, water dikinase (EC 2.7.9.2). Genes: SAMN06265795_106128 (A0A239H842)
  pyruvate + ATP + H2O = phosphoenolpyruvate + AMP + phosphate + 2 H(+) [RHEA:11364]
Member: glucose-6-phosphate isomerase (EC 5.3.1.9). Genes: pgi (SAMN06265795_102170, A0A239DHB2)
  alpha-D-glucose 6-phosphate = beta-D-fructose 6-phosphate [RHEA:11816]
Member: triose-phosphate isomerase (EC 5.3.1.1). Genes: tpiA (SAMN06265795_11759, A0A239KT56)
  D-glyceraldehyde 3-phosphate = dihydroxyacetone phosphate [RHEA:18585]
